Cellulose degradation in Mollisia scopiformis

Class: Glycan metabolism. Proteins placed by automatic annotation (unreviewed entries).

Other members. Genes: LY89DRAFT_712572 (A0A132B2I7), LY89DRAFT_691646 (A0A132B6C8), LY89DRAFT_707719 (A0A194X8Q9), LY89DRAFT_684751 (A0A194XCD0), LY89DRAFT_583320 (A0A194XD34), LY89DRAFT_715245 (A0A194XLD4), LY89DRAFT_636010 (A0A194XTK0), LY89DRAFT_13015 (A0A194XVT9)
